16S rRNA modification in Alkaliflexus Ai-910

Genome GCF_023674465.1 (Bacteroidota); 9 of 16 orthologous groups present.

- RsmA, 16S rRNA A1518 and A1519 N6-dimethyltransferase RsmA/KsgA/DIM1 (COG0030; EC 2.1.1.182): M9189_RS00845 (WP_250724016.1, 262 aa)
- RsmD, 16S rRNA G966 N2-methylase RsmD (COG0742; EC 2.1.1.171): M9189_RS06610 (WP_250721897.1, 182 aa)
- RsmE, 16S rRNA U1498 N3-methylase RsmE (COG1385; EC 2.1.1.193): M9189_RS06800 (WP_250721935.1, 233 aa)
- RsmG, 16S rRNA G527 N7-methylase RsmG (COG0357; EC 2.1.1.170): M9189_RS10800 (WP_250723156.1, 206 aa)
- RmsH, 16S rRNA C1402 N4-methylase RsmH (COG0275; EC 2.1.1.199): M9189_RS03445 (WP_250724590.1, 306 aa)
- RsmI, 16S rRNA C1402 (ribose-2'-O) methylase RsmI (COG0313; EC 2.1.1.198): M9189_RS06935 (WP_250721961.1, 235 aa), M9189_RS10735 (WP_250723135.1, 232 aa)
- RimM, 16S rRNA maturation factor RimM (COG0806): M9189_RS01000 (WP_250724047.1, 177 aa), M9189_RS11230 (WP_250723301.1, 177 aa)
- RsuA, 16S rRNA U516 or 23S rRNA U2605 pseudouridylate synthase RsuA (COG1187; EC 5.4.99.19): M9189_RS03605 (WP_250724638.1, 306 aa)
- YbeY, 16S rRNA maturation RNase YbeY (COG0319): M9189_RS00385 (WP_250723929.1, 140 aa)
Not found in this genome: RsmB (COG0144), RsmC (COG2813), IMP4 (COG2136), Nop10 (COG2260), Tsr3 (COG2042), GAR1 (COG3277), RlmE (COG0293)
